Pathway: Ether lipid metabolism - Janthinobacterium sp. HH102
KEGG pathway jah00565
Organism: Janthinobacterium sp. HH102 (Prokaryotes > Bacteria > Betaproteobacteria > Janthinobacterium)
Genes are placed on KEGG's reference pathway by orthology. The organism may not use every step.
Class: Metabolism > Lipid metabolism

[Reactions]
- O-1-Alk-1-enyl-2-acyl-sn-glycero-3-phosphoethanolamine => 1-(1-Alkenyl)-sn-glycero-3-phosphoethanolamine. O-1-Alk-1-enyl-2-acyl-sn-glycero-3-phosphoethanolamine + H2O <=> 1-(1-Alkenyl)-sn-glycero-3-phosphoethanolamine + Carboxylate (R07379, EC 3.1.1.4). Catalysed by phospholipase A1/A2: JAB4_032580.
- O-1-Alk-1-enyl-2-acyl-sn-glycero-3-phosphoethanolamine => 1-Alkenyl-2-acylglycerol. O-1-Alk-1-enyl-2-acyl-sn-glycero-3-phosphoethanolamine + H2O <=> 1-Alkenyl-2-acylglycerol + Ethanolamine phosphate (R07381, EC 3.1.4.3). Catalysed by phospholipase C: JAB4_015470.
- 1-Radyl-2-acyl-sn-glycero-3-phosphocholine => 1-Organyl-2-lyso-sn-glycero-3-phosphocholine. 1-Radyl-2-acyl-sn-glycero-3-phosphocholine + H2O <=> 1-Organyl-2-lyso-sn-glycero-3-phosphocholine + Carboxylate (R07387, EC 3.1.1.4). Catalysed by phospholipase A1/A2: JAB4_032580.
- Acylglycerone phosphate => O-Alkylglycerone phosphate. Acylglycerone phosphate + Long-chain alcohol <=> O-Alkylglycerone phosphate + Long-chain acid anion (R04311, EC 2.5.1.26). Catalysed by alkyldihydroxyacetonephosphate synthase: JAB4_021970.
